Organism: Chitinophaga jiangningensis. Proteins placed by automatic annotation (unreviewed entries).

Sub-pathway: FMN from riboflavin (ATP route)
Step 1 of 1: riboflavin kinase (EC 2.7.1.26); FAD synthase (EC 2.7.7.2). Genes: SAMN05444266_1135 (A0A1M7MDS3)
  riboflavin + ATP = FMN + ADP + H(+) [RHEA:14357]
  FMN + ATP + H(+) = FAD + diphosphate [RHEA:17237]

Pathway: FMN biosynthesis (cofactor biosynthesis) in Chitinophaga jiangningensis.
